Urea cycle in Halopelagius inordinatus

Class: Nitrogen metabolism. Proteins placed by automatic annotation (unreviewed entries).

Sub-pathway: L-ornithine and urea from L-arginine
Step 1 of 1: arginase (EC 3.5.3.1). Genes: SAMN04488063_2902 (A0A1I2UK86)
  L-arginine + H2O = urea + L-ornithine [RHEA:20569]
